7,8-dihydroneopterin triphosphate biosynthesis in Aquimarina spongiae

Class: Cofactor biosynthesis. Proteins placed by automatic annotation (unreviewed entries).

Sub-pathway: 7,8-dihydroneopterin triphosphate from GTP
Step 1 of 1: GTP cyclohydrolase I (EC 3.5.4.16). Genes: folE (SAMN04488508_101786, A0A1M6BET4), folE (SAMN04488508_106290, A0A1M6HHX7), folE (SAMN04488508_108145, A0A1M6IYT7), folE (SAMN04488508_11325, A0A1M6KZ64)
  GTP + H2O = 7,8-dihydroneopterin 3'-triphosphate + formate + H(+) [RHEA:17473]
